Organism: Vanilla planifolia
Source: MapMan bin assignment (PLAZA 5.0)

Genes assigned to this bin (1):
- HPP92_007762

MapMan bin: RNA processing > organelle machinery > RNA modification > C-to-U RNA editing > PPR-type RNA editing factor activities > RNA editing factor (OTP90)
Identifier: 16.11.3.3.4.57
Parent bin: RNA processing > organelle machinery > RNA modification > C-to-U RNA editing > PPR-type RNA editing factor activities
